Guanine degradation in Enterococcus gallinarum

Class: Purine metabolism. Proteins placed by automatic annotation (unreviewed entries).

Sub-pathway: xanthine from guanine
Step 1 of 1: guanine deaminase (EC 3.5.4.3). Genes: guaD_1 (NCTC12360_03448, A0A376H2B3)
  guanine + H2O + H(+) = xanthine + NH4(+) [RHEA:14665]
